Protein folding

Organism: Drosophila melanogaster
Source: Reactome R-DME-391251; GO: 'de novo' post-translational protein folding (GO:0051084)

Inferred computationally, by protein orthology, from the curated human pathway; names of forms and residue numbers follow that pathway's proteins.

Part of: Metabolism of proteins
Contains the pathways:
- Chaperonin-mediated protein folding

Evidence (PubMed): 18395510, 15459659, 15519848

Participating genes (sub-pathways included) (17): CCT1, CCT2, CCT3, CCT4, CCT5, CCT6, CCT7, CCT8, CG42450, CG7650, CkIIalpha, CkIIbeta, Gbeta13F, Gbeta5, Gbeta76C, RSG7, Sk1